Peptidoglycan recycling in Stenomitos frigidus ULC18

Class: Cell wall biogenesis. Proteins placed by automatic annotation (unreviewed entries).

Member: anhydro-N-acetylmuramic acid kinase (EC 2.7.1.170). Genes: anmK (C7B82_02455, A0A2T1ENQ2)
  1,6-anhydro-N-acetyl-beta-muramate + ATP + H2O = N-acetyl-D-muramate 6-phosphate + ADP + H(+) [RHEA:24952]
